A KEGG organism pathway
Organism: Epargyreus clarus (Eukaryotes > Animals > Insects > Lepidoptera)
Genes are placed on KEGG's reference pathway by orthology. The organism may not use every step.
Only part of this genome's gene assignments is listed here.

Reactions:
* Chloral hydrate => Trichloroethanol. Chloral hydrate + NADH + H+ <=> Trichloroethanol + NAD+ + H2O (R07105, EC 1.1.1.1). Catalysed by S-(hydroxymethyl)glutathione dehydrogenase / alcohol dehydrogenase: Fdh (140755758).
* Trichloroethanol <=> Trichloroethanol glucuronide. Trichloroethanol + UDP-glucuronate <=> Trichloroethanol glucuronide + UDP (R07106, EC 2.4.1.17). Catalysed by glucuronosyltransferase: Ugt2 (140742792), UGT47A1 (140742862), 140743922, UGT44A1 (140743954), 140745336, 140745733, UGT46A2 (140749861), UGT41A1 (140751309), 140753560, 140754965, 140754967, 140754969, 140754972, 140754992, 140754995, 140754996, 140755027, 140755029, 140755030, 140755134, 140755371, 140757131, 140757132.
* Links 4-(Methylnitrosamino)-1-(3-pyridyl)-1-butanol and 4-(Methylnitrosamino)-1-(3-pyridyl)-1-butanol glucuronide. 4-(Methylnitrosamino)-1-(3-pyridyl)-1-butanol + UDP-glucuronate <=> 4-(Methylnitrosamino)-1-(3-pyridyl)-1-butanol glucuronide + UDP (R09426, EC 2.4.1.17). Catalysed by glucuronosyltransferase: Ugt2, UGT47A1, 140743922, UGT44A1, 140745336, 140745733, UGT46A2, UGT41A1, 140753560, 140754965, 140754967, 140754969, 140754972, 140754992, 140754995, 140754996, 140755027, 140755029, 140755030, 140755134, 140755371, 140757131, 140757132.
* Links 4-(Methylnitrosamino)-1-(3-pyridyl)-1-butanol and NNAL-N-glucuronide. 4-(Methylnitrosamino)-1-(3-pyridyl)-1-butanol + UDP-glucuronate <=> NNAL-N-glucuronide + UDP (R09427, EC 2.4.1.17). Catalysed by glucuronosyltransferase: Ugt2, UGT47A1, 140743922, UGT44A1, 140745336, 140745733, UGT46A2, UGT41A1, 140753560, 140754965, 140754967, 140754969, 140754972, 140754992, 140754995, 140754996, 140755027, 140755029, 140755030, 140755134, 140755371, 140757131, 140757132.

Name of this pathway: Metabolism of xenobiotics by cytochrome P450 - Epargyreus clarus
KEGG pathway eclr00980
Class: Metabolism > Xenobiotics biodegradation and metabolism
